Organism: Mucilaginibacter pallidiroseus. Proteins placed by automatic annotation (unreviewed entries).

Sub-pathway: heme O from protoheme
Step 1 of 1: heme o synthase (EC 2.5.1.141). Genes: cyoE (FPZ43_15405, A0A563U5C2)
  heme b + (2E,6E)-farnesyl diphosphate + H2O = Fe(II)-heme o + diphosphate [RHEA:28070]

Pathway: heme O biosynthesis (porphyrin-containing compound metabolism) in Mucilaginibacter pallidiroseus.
